One subsystem of EMBL GEMs Nitrosospira multiformis ATCC 25196, a genome-scale metabolic model of Nitrosospira multiformis ATCC 25196: 76 reactions and 22 genes.
The model file names no subsystems; reactions are grouped by the subsystem or pathway that their identifiers have in BiGG, VMH, KEGG or MetaCyc, so a group may be only a fragment of its pathway.

- 1,2-Diacyl-sn-glycerol (dioctadec-11-enoyl, n-C18:1) [periplasm] → 1,2-Diacyl-sn-glycerol (dioctadec-11-enoyl, n-C18:1) [cytosol]. 1,2 diacylglycerol transport via flipping (periplasm to cytoplasm, n-C18:1), no gene assigned.
- 2-tetradec-7-enoyl-sn-glycerol 3-phosphate [periplasm] → 2-tetradec-7-enoyl-sn-glycerol 3-phosphate [cytosol]. 2-Acyl-sn-glycero-3-phosphatidate (n-C14:1) transporter via facilitated diffusion (periplasm), encoded by WP_011381418.1.
- 2-Acyl-sn-glycero-3-phosphoethanolamine (n-C12:0) [periplasm] → 2-Acyl-sn-glycero-3-phosphoethanolamine (n-C12:0) [cytosol]. 2-Acyl-sn-glycero-3-phosphoethanolamine (n-C12:0) transporter via facilitated diffusion (periplasm), encoded by WP_011381418.1.
- 2-Acyl-sn-glycero-3-phosphoethanolamine (n-C14:0) [periplasm] → 2-Acyl-sn-glycero-3-phosphoethanolamine (n-C14:0) [cytosol]. 2-Acyl-sn-glycero-3-phosphoethanolamine (n-C14:0) transporter via facilitated diffusion (periplasm), encoded by WP_011381418.1.
- 2-Acyl-sn-glycero-3-phosphoethanolamine (n-C14:1) [periplasm] → 2-Acyl-sn-glycero-3-phosphoethanolamine (n-C14:1) [cytosol]. 2-Acyl-sn-glycero-3-phosphoethanolamine (n-C14:1) transporter via facilitated diffusion (periplasm), encoded by WP_011381418.1.
- 2-Acyl-sn-glycero-3-phosphoethanolamine (n-C16:0) [periplasm] → 2-Acyl-sn-glycero-3-phosphoethanolamine (n-C16:0) [cytosol]. 2-Acyl-sn-glycero-3-phosphoethanolamine (n-C16:0) transporter via facilitated diffusion (periplasm), encoded by WP_011381418.1.
- 2-Acyl-sn-glycero-3-phosphoethanolamine (n-C16:1) [periplasm] → 2-Acyl-sn-glycero-3-phosphoethanolamine (n-C16:1) [cytosol]. 2-Acyl-sn-glycero-3-phosphoethanolamine (n-C16:1) transporter via facilitated diffusion (periplasm), encoded by WP_011381418.1.
- 2-Acyl-sn-glycero-3-phosphoethanolamine (n-C18:0) [periplasm] → 2-Acyl-sn-glycero-3-phosphoethanolamine (n-C18:0) [cytosol]. 2-Acyl-sn-glycero-3-phosphoethanolamine (n-C18:0) transporter via facilitated diffusion (periplasm), encoded by WP_011381418.1.
- 2-Acyl-sn-glycero-3-phosphoglycerol (n-C12:0) [periplasm] → 2-Acyl-sn-glycero-3-phosphoglycerol (n-C12:0) [cytosol]. 2-Acyl-sn-glycero-3-phosphoglycerol (n-C12:0) transporter via facilitated diffusion (periplasm), encoded by WP_011381418.1.
- 2-Acyl-sn-glycero-3-phosphoglycerol (n-C14:0) [periplasm] → 2-Acyl-sn-glycero-3-phosphoglycerol (n-C14:0) [cytosol]. 2-Acyl-sn-glycero-3-phosphoglycerol (n-C14:0) transporter via facilitated diffusion (periplasm), encoded by WP_011381418.1.
- 2-Acyl-sn-glycero-3-phosphoglycerol (n-C14:1) [periplasm] → 2-Acyl-sn-glycero-3-phosphoglycerol (n-C14:1) [cytosol]. 2-Acyl-sn-glycero-3-phosphoglycerol (n-C14:1) transporter via facilitated diffusion (periplasm), encoded by WP_011381418.1.
- 2-Acyl-sn-glycero-3-phosphoglycerol (n-C16:0) [periplasm] → 2-Acyl-sn-glycero-3-phosphoglycerol (n-C16:0) [cytosol]. 2-Acyl-sn-glycero-3-phosphoglycerol (n-C16:0) transporter via facilitated diffusion (periplasm), encoded by WP_011381418.1.
- 2-Acyl-sn-glycero-3-phosphoglycerol (n-C16:1) [periplasm] → 2-Acyl-sn-glycero-3-phosphoglycerol (n-C16:1) [cytosol]. 2-Acyl-sn-glycero-3-phosphoglycerol (n-C16:1) transporter via facilitated diffusion (periplasm), encoded by WP_011381418.1.
- 2-Acyl-sn-glycero-3-phosphoglycerol (n-C18:0) [periplasm] → 2-Acyl-sn-glycero-3-phosphoglycerol (n-C18:0) [cytosol]. 2-Acyl-sn-glycero-3-phosphoglycerol (n-C18:0) transporter via facilitated diffusion (periplasm), encoded by WP_011381418.1.
- 2-Acyl-sn-glycero-3-phosphoglycerol (n-C18:1) [periplasm] → 2-Acyl-sn-glycero-3-phosphoglycerol (n-C18:1) [cytosol]. 2-Acyl-sn-glycero-3-phosphoglycerol (n-C18:1) transporter via facilitated diffusion (periplasm), encoded by WP_011381418.1.
- Acetate [periplasm] + H+ [periplasm] ⇌ Acetate [cytosol] + H+ [cytosol]. Acetate reversible transport via proton symport (periplasm), no gene assigned.
- ATP [cytosol] + H2O [cytosol] + D-Alanyl-D-alanine [periplasm] → ADP [cytosol] + D-Alanyl-D-alanine [cytosol] + H+ [cytosol] + Phosphate [cytosol]. D-alanyl-D-alanine (DalaDala) transport via ABC system (periplasm), no gene assigned.
- L-Aspartate [periplasm] + H+ [periplasm] → L-Aspartate [cytosol] + H+ [cytosol]. L-aspartate transport in via proton symport (periplasm), encoded by WP_011379990.1.
- H+ [periplasm] + Benzyl alcohol [periplasm] → H+ [cytosol] + Benzyl alcohol [cytosol]. Benzyl alcohol transport in via proton symport (periplasm), no gene assigned.
- CO2 [periplasm] ⇌ CO2 [cytosol]. CO2 transporter via diffusion (periplasm), spontaneous (no gene).
- ATP [cytosol] + H2O [cytosol] + Chromate [periplasm] → ADP [cytosol] + H+ [cytosol] + Phosphate [cytosol] + Chromate [cytosol]. Chromate transport via ABC system (periplasm), encoded by WP_011379865.1 and WP_011379866.1 and WP_011379867.1 and WP_011379869.1.
- D-Alanine [periplasm] + H+ [periplasm] → D-Alanine [cytosol] + H+ [cytosol]. D-alanine transport in via proton symport (periplasm), no gene assigned.
- Ethanol [periplasm] ⇌ Ethanol [cytosol]. Ethanol reversible transport via diffusion (periplasm), spontaneous (no gene).
- ATP [cytosol] + Coenzyme A [cytosol] + H+ [periplasm] + Isobutyrate [periplasm] → AMP [cytosol] + H+ [cytosol] + Diphosphate [cytosol] + Isobutyryl-CoA [cytosol]. Fatty-acid--CoA ligase (isobutanoate transport via vectoral Co-A coupling), encoded by WP_011381949.1.
- ATP [cytosol] + Coenzyme A [cytosol] + Butyrate (n-C4:0) [periplasm] + H+ [periplasm] → AMP [cytosol] + Butanoyl-CoA [cytosol] + H+ [cytosol] + Diphosphate [cytosol]. Fatty-acid--CoA ligase (butanoate transport via vectoral Co-A coupling), encoded by WP_011381949.1.
- ATP [cytosol] + Coenzyme A [cytosol] + H+ [periplasm] + 3-Methylbutanoic acid [periplasm] → AMP [cytosol] + H+ [cytosol] + Diphosphate [cytosol] + Isovaleryl-CoA [cytosol]. Fatty-acid--CoA ligase (isovalerate transport via vectoral Co-A coupling), encoded by WP_011381949.1.
- Formaldehyde [periplasm] ⇌ Formaldehyde [cytosol]. Formaldehyde transport via diffusion (periplasm), spontaneous (no gene).
- GTP [cytosol] + H2O [cytosol] + Fe2+ [periplasm] → Fe2+ [cytosol] + GDP [cytosol] + H+ [cytosol] + Phosphate [cytosol]. Iron (II) transport via ABC system (GTP) (periplasm), encoded by WP_011381071.1.
- GTP [cytosol] + H2O [cytosol] + Fe3+ [periplasm] → Fe3+ [cytosol] + GDP [cytosol] + H+ [cytosol] + Phosphate [cytosol]. Iron (III) transport via ABC system (GTP) (periplasm), encoded by WP_011381071.1.
- ATP [cytosol] + Enterochelin [cytosol] + H2O [cytosol] → ADP [cytosol] + H+ [cytosol] + Phosphate [cytosol] + Enterochelin [periplasm]. Enterochelin transport2 via ABC system periplasm, encoded by WP_011380624.1.
- Enterochelin [cytosol] + H+ [periplasm] → H+ [cytosol] + Enterochelin [periplasm]. Enterochelin transport (secretion), encoded by WP_011381124.1.
- L-Glutamate [periplasm] + H+ [periplasm] ⇌ L-Glutamate [cytosol] + H+ [cytosol]. L-glutamate transport via proton symport, reversible (periplasm), encoded by WP_011379990.1.
- ATP [cytosol] + H2O [cytosol] + Glycerol 3-phosphate [periplasm] → ADP [cytosol] + Glycerol 3-phosphate [cytosol] + H+ [cytosol] + Phosphate [cytosol]. Sn-Glycerol 3-phosphate transport via ABC system (periplasm) (EC 3.6.3.20), no gene assigned.
- H2O [periplasm] ⇌ H2O [cytosol]. H2O transport via diffusion (periplasm), spontaneous (no gene).
- Methanol [periplasm] ⇌ Methanol [cytosol]. Methanol reversible transport via diffusion (periplasm), spontaneous (no gene).
- Potassium [cytosol] + Ammonium [periplasm] → Ammonium [cytosol] + Potassium [periplasm]. Ammonium transport out via K+ antiport (periplasm), encoded by WP_011379878.1.
- ATP [cytosol] + H2O [cytosol] + 1,2-didodecanoyl-sn-glycerol 3-phosphate [cytosol] → ADP [cytosol] + H+ [cytosol] + Phosphate [cytosol] + 1,2-didodecanoyl-sn-glycerol 3-phosphate [periplasm]. Phosphatidate transport via ABC system (n-C12:0, periplasm), encoded by WP_011379986.1 or WP_011381552.1.
- ATP [cytosol] + H2O [cytosol] + 1,2-ditetradecanoyl-sn-glycerol 3-phosphate [cytosol] → ADP [cytosol] + H+ [cytosol] + Phosphate [cytosol] + 1,2-ditetradecanoyl-sn-glycerol 3-phosphate [periplasm]. Phosphatidate transport via ABC system (n-C14:0, periplasm), encoded by WP_011379986.1 or WP_011381552.1.
- ATP [cytosol] + H2O [cytosol] + 1,2-ditetradec-7-enoyl-sn-glycerol 3-phosphate [cytosol] → ADP [cytosol] + H+ [cytosol] + Phosphate [cytosol] + 1,2-ditetradec-7-enoyl-sn-glycerol 3-phosphate [periplasm]. Phosphatidate transport via ABC system (n-C14:1, periplasm), encoded by WP_011379986.1 or WP_011381552.1.
- ATP [cytosol] + H2O [cytosol] + 1,2-dihexadecanoyl-sn-glycerol 3-phosphate [cytosol] → ADP [cytosol] + H+ [cytosol] + Phosphate [cytosol] + 1,2-dihexadecanoyl-sn-glycerol 3-phosphate [periplasm]. Phosphatidate transport via ABC system (n-C16:0, periplasm), encoded by WP_011379986.1 or WP_011381552.1.
- ATP [cytosol] + H2O [cytosol] + 1,2-dihexadec-9-enoyl-sn-glycerol 3-phosphate [cytosol] → ADP [cytosol] + H+ [cytosol] + Phosphate [cytosol] + 1,2-dihexadec-9-enoyl-sn-glycerol 3-phosphate [periplasm]. Phosphatidate transport via ABC system (n-C16:1, periplasm), encoded by WP_011379986.1 or WP_011381552.1.
- ATP [cytosol] + H2O [cytosol] + 1,2-dioctadecanoyl-sn-glycerol 3-phosphate [cytosol] → ADP [cytosol] + H+ [cytosol] + Phosphate [cytosol] + 1,2-dioctadecanoyl-sn-glycerol 3-phosphate [periplasm]. Phosphatidate transport via ABC system (n-C18:0, periplasm), encoded by WP_011379986.1 or WP_011381552.1.
- ATP [cytosol] + H2O [cytosol] + 1,2-dioctadec-11-enoyl-sn-glycerol 3-phosphate [cytosol] → ADP [cytosol] + H+ [cytosol] + Phosphate [cytosol] + 1,2-dioctadec-11-enoyl-sn-glycerol 3-phosphate [periplasm]. Phosphatidate transport via ABC system (n-C18:1, periplasm), encoded by WP_011379986.1 or WP_011381552.1.
- ATP [cytosol] + H2O [cytosol] + Phosphatidylethanolamine (didodecanoyl, n-C12:0) [cytosol] → ADP [cytosol] + H+ [cytosol] + Phosphate [cytosol] + Phosphatidylethanolamine (didodecanoyl, n-C12:0) [periplasm]. Phosphatidylethanolamine transport via ABC system (n-C12:0, periplasm), encoded by WP_011379986.1 or WP_011381552.1.
- ATP [cytosol] + H2O [cytosol] + Phosphatidylethanolamine (ditetradecanoyl, n-C14:0) [cytosol] → ADP [cytosol] + H+ [cytosol] + Phosphate [cytosol] + Phosphatidylethanolamine (ditetradecanoyl, n-C14:0) [periplasm]. Phosphatidylethanolamine transport via ABC system (n-C14:0, periplasm), encoded by WP_011379986.1 or WP_011381552.1.
- ATP [cytosol] + H2O [cytosol] + Phosphatidylethanolamine (ditetradec-7-enoyl, n-C14:1) [cytosol] → ADP [cytosol] + H+ [cytosol] + Phosphate [cytosol] + Phosphatidylethanolamine (ditetradec-7-enoyl, n-C14:1) [periplasm]. Phosphatidylethanolamine transport via ABC system (n-C14:1, periplasm), encoded by WP_011379986.1 or WP_011381552.1.
- ATP [cytosol] + H2O [cytosol] + Phosphatidylethanolamine (dihexadecanoyl, n-C16:0) [cytosol] → ADP [cytosol] + H+ [cytosol] + Phosphate [cytosol] + Phosphatidylethanolamine (dihexadecanoyl, n-C16:0) [periplasm]. Phosphatidylethanolamine transport via ABC system (n-C16:0, periplasm), encoded by WP_011379986.1 or WP_011381552.1.
- ATP [cytosol] + H2O [cytosol] + Phosphatidylethanolamine (dihexadec-9enoyl, n-C16:1) [cytosol] → ADP [cytosol] + H+ [cytosol] + Phosphate [cytosol] + Phosphatidylethanolamine (dihexadec-9enoyl, n-C16:1) [periplasm]. Phosphatidylethanolamine transport via ABC system (n-C16:1, periplasm), encoded by WP_011379986.1 or WP_011381552.1.
- ATP [cytosol] + H2O [cytosol] + Phosphatidylethanolamine (dioctadecanoyl, n-C18:0) [cytosol] → ADP [cytosol] + H+ [cytosol] + Phosphate [cytosol] + Phosphatidylethanolamine (dioctadecanoyl, n-C18:0) [periplasm]. Phosphatidylethanolamine transport via ABC system (n-C18:0, periplasm), encoded by WP_011379986.1 or WP_011381552.1.
- ATP [cytosol] + H2O [cytosol] + Phosphatidylethanolamine (dioctadec-11-enoyl, n-C18:1) [cytosol] → ADP [cytosol] + H+ [cytosol] + Phosphate [cytosol] + Phosphatidylethanolamine (dioctadec-11-enoyl, n-C18:1) [periplasm]. Phosphatidylethanolamine transport via ABC system (n-C18:1, periplasm), encoded by WP_011379986.1 or WP_011381552.1.
- ATP [cytosol] + H2O [cytosol] + Phosphatidylglycerol (didodecanoyl, n-C12:0) [cytosol] → ADP [cytosol] + H+ [cytosol] + Phosphate [cytosol] + Phosphatidylglycerol (didodecanoyl, n-C12:0) [periplasm]. Phosphatidylglycerol transport via ABC system (n-C12:0, periplasm), encoded by WP_011379986.1 or WP_011381552.1.
- ATP [cytosol] + H2O [cytosol] + Phosphatidylglycerol (ditetradecanoyl, n-C14:0) [cytosol] → ADP [cytosol] + H+ [cytosol] + Phosphate [cytosol] + Phosphatidylglycerol (ditetradecanoyl, n-C14:0) [periplasm]. Phosphatidylglycerol transport via ABC system (n-C14:0, periplasm), encoded by WP_011379986.1 or WP_011381552.1.
- ATP [cytosol] + H2O [cytosol] + Phosphatidylglycerol (ditetradec-7-enoyl, n-C14:1) [cytosol] → ADP [cytosol] + H+ [cytosol] + Phosphate [cytosol] + Phosphatidylglycerol (ditetradec-7-enoyl, n-C14:1) [periplasm]. Phosphatidylglycerol transport via ABC system (n-C14:1, periplasm), encoded by WP_011379986.1 or WP_011381552.1.
- ATP [cytosol] + H2O [cytosol] + Phosphatidylglycerol (dihexadecanoyl, n-C16:0) [cytosol] → ADP [cytosol] + H+ [cytosol] + Phosphate [cytosol] + Phosphatidylglycerol (dihexadecanoyl, n-C16:0) [periplasm]. Phosphatidylglycerol transport via ABC system (n-C16:0, periplasm), encoded by WP_011379986.1 or WP_011381552.1.
- ATP [cytosol] + H2O [cytosol] + Phosphatidylglycerol (dihexadec-9-enoyl, n-C16:1) [cytosol] → ADP [cytosol] + H+ [cytosol] + Phosphate [cytosol] + Phosphatidylglycerol (dihexadec-9-enoyl, n-C16:1) [periplasm]. Phosphatidylglycerol transport via ABC system (n-C16:1, periplasm), encoded by WP_011379986.1 or WP_011381552.1.
- ATP [cytosol] + H2O [cytosol] + Phosphatidylglycerol (dioctadecanoyl, n-C18:0) [cytosol] → ADP [cytosol] + H+ [cytosol] + Phosphate [cytosol] + Phosphatidylglycerol (dioctadecanoyl, n-C18:0) [periplasm]. Phosphatidylglycerol transport via ABC system (n-C18:0, periplasm), encoded by WP_011379986.1 or WP_011381552.1.
- ATP [cytosol] + H2O [cytosol] + Phosphatidylglycerol (dioctadec-11-enoyl, n-C18:1) [cytosol] → ADP [cytosol] + H+ [cytosol] + Phosphate [cytosol] + Phosphatidylglycerol (dioctadec-11-enoyl, n-C18:1) [periplasm]. Phosphatidylglycerol transport via ABC system (n-C18:1, periplasm), encoded by WP_011379986.1 or WP_011381552.1.
- ATP [cytosol] + H2O [cytosol] + Phosphatidylglycerophosphate (didodecanoyl, n-C12:0) [cytosol] → ADP [cytosol] + H+ [cytosol] + Phosphate [cytosol] + Phosphatidylglycerophosphate (didodecanoyl, n-C12:0) [periplasm]. Phosphatidylglycerophosphate transport via ABC system (n-C12:0, periplasm), encoded by WP_011379986.1 or WP_011381552.1.
- ATP [cytosol] + H2O [cytosol] + Phosphatidylglycerophosphate (ditetradecanoyl, n-C14:0) [cytosol] → ADP [cytosol] + H+ [cytosol] + Phosphate [cytosol] + Phosphatidylglycerophosphate (ditetradecanoyl, n-C14:0) [periplasm]. Phosphatidylglycerophosphate transport via ABC system (n-C14:0, periplasm), encoded by WP_011379986.1 or WP_011381552.1.
- ATP [cytosol] + H2O [cytosol] + Phosphatidylglycerophosphate (ditetradec-7-enoyl, n-C14:1) [cytosol] → ADP [cytosol] + H+ [cytosol] + Phosphate [cytosol] + Phosphatidylglycerophosphate (ditetradec-7-enoyl, n-C14:1) [periplasm]. Phosphatidylglycerophosphate transport via ABC system (n-C14:1, periplasm), encoded by WP_011379986.1 or WP_011381552.1.
- ATP [cytosol] + H2O [cytosol] + Phosphatidylglycerophosphate (dihexadecanoyl, n-C16:0) [cytosol] → ADP [cytosol] + H+ [cytosol] + Phosphate [cytosol] + Phosphatidylglycerophosphate (dihexadecanoyl, n-C16:0) [periplasm]. Phosphatidylglycerophosphate transport via ABC system (n-C16:0, periplasm), encoded by WP_011379986.1 or WP_011381552.1.
- ATP [cytosol] + H2O [cytosol] + Phosphatidylglycerophosphate (dihexadec-9-enoyl, n-C16:1) [cytosol] → ADP [cytosol] + H+ [cytosol] + Phosphate [cytosol] + Phosphatidylglycerophosphate (dihexadec-9-enoyl, n-C16:1) [periplasm]. Phosphatidylglycerophosphate transport via ABC system (n-C16:1, periplasm), encoded by WP_011379986.1 or WP_011381552.1.
- ATP [cytosol] + H2O [cytosol] + Phosphatidylglycerophosphate (dioctadecanoyl, n-C18:0) [cytosol] → ADP [cytosol] + H+ [cytosol] + Phosphate [cytosol] + Phosphatidylglycerophosphate (dioctadecanoyl, n-C18:0) [periplasm]. Phosphatidylglycerophosphate transport via ABC system (n-C18:0, periplasm), encoded by WP_011379986.1 or WP_011381552.1.
- ATP [cytosol] + H2O [cytosol] + Phosphatidylglycerophosphate (dioctadec-11-enoyl, n-C18:1) [cytosol] → ADP [cytosol] + H+ [cytosol] + Phosphate [cytosol] + Phosphatidylglycerophosphate (dioctadec-11-enoyl, n-C18:1) [periplasm]. Phosphatidylglycerophosphate transport via ABC system (n-C18:1, periplasm), encoded by WP_011379986.1 or WP_011381552.1.
- H2O [cytosol] + Diphosphate [cytosol] → 2 Phosphate [cytosol] + H+ [periplasm]. Inorganic diphosphatase (one proton translocation) (periplasm) (EC 3.6.1.1), encoded by WP_011380096.1.
- H+ [periplasm] + Propionate (n-C3:0) [periplasm] → H+ [cytosol] + Propionate (n-C3:0) [cytosol]. H+/Propionate symporter (periplasm), no gene assigned.
- H+ [periplasm] + Phenylpropanoate [periplasm] ⇌ H+ [cytosol] + Phenylpropanoate [cytosol]. 3-phenylpropionate transport via proton symport, reversible (periplasm), encoded by WP_011381237.1.
- ATP [cytosol] + H2O [cytosol] + L-Prolinylglycine [periplasm] → ADP [cytosol] + H+ [cytosol] + Phosphate [cytosol] + L-Prolinylglycine [cytosol]. L-Prolinylglycine (Pro-Gly) transport via ABC system (periplasm), no gene assigned.
- H+ [periplasm] + Putrescine [periplasm] → H+ [cytosol] + Putrescine [cytosol]. Putrescine transport in via proton symport, encoded by WP_011380288.1.
- ATP [cytosol] + H2O [cytosol] + Salmochelin-S4 [cytosol] → ADP [cytosol] + H+ [cytosol] + Phosphate [cytosol] + Salmochelin-S4 [periplasm]. Salmochelin S4 transport via ABC system periplasm, encoded by WP_011380624.1.
- ATP [cytosol] + H2O [cytosol] + Sulfite [periplasm] → ADP [cytosol] + H+ [cytosol] + Phosphate [cytosol] + Sulfite [cytosol]. Sulfite transport via ABC system (periplasm), encoded by WP_011379865.1 and WP_011379866.1 and WP_011379867.1 and WP_011379869.1.
- Urea [periplasm] ⇌ Urea [cytosol]. Urea transport via facilitate diffusion (periplasm), encoded by WP_011380589.1.
- H+ [cytosol] + Indole [cytosol] → H+ [periplasm] + Indole [periplasm]. Indole transport via proton symport, irreversible (periplasm), encoded by WP_011380046.1 or (WP_011380045.1 and WP_011380046.1) or (WP_011380045.1 and WP_011380049.1) or (WP_011380045.1 and WP_011380046.1 and WP_011381581.1).
- H+ [periplasm] + Indole [periplasm] ⇌ H+ [cytosol] + Indole [cytosol]. Indole transport via proton symport, reversible (periplasm), no gene assigned.
- L-Threonine [cytosol] + H+ [periplasm] → H+ [cytosol] + L-Threonine [periplasm]. L-threonine efflux transport via proton antiport (periplasm), encoded by WP_011381921.1.
- H+ [periplasm] + L-Threonine [periplasm] ⇌ H+ [cytosol] + L-Threonine [cytosol]. L-threonine reversible transport via proton symport (periplasm), no gene assigned.

Genes: WP_011381418.1, WP_011379990.1, WP_011379865.1, WP_011379866.1, WP_011379867.1, WP_011379869.1, WP_011381949.1, WP_011381071.1, WP_011380624.1, WP_011381124.1, WP_011380046.1, WP_011380045.1, WP_011380049.1, WP_011381581.1, WP_011379878.1, WP_011379986.1, WP_011381552.1, WP_011380096.1, WP_011381237.1, WP_011380288.1, WP_011381921.1, WP_011380589.1

Subsystem: Transport, Inner Membrane